Organism: Sphingobacterium phlebotomi. Proteins placed by automatic annotation (unreviewed entries).

Other members. Genes: treZ (FXV77_20555, A0A5D4GTR1)

Pathway: trehalose biosynthesis (glycan biosynthesis) in Sphingobacterium phlebotomi.
